16bestgem Fucus serratus MALE: plastoquinol-9 biosynthesis I
Organism: Fucus serratus
3 reactions and 8 genes.

- 3-(4-hydroxyphenyl)pyruvate + dioxygen -> CO2 + homogentisate in the cytosol. 4-Hydroxyphenylpyruvate:oxygen oxidoreductase, encoded by (F_serratus_M_contig1248_1877_1 and F_serratus_M_contig1248_1878_1 and F_serratus_M_contig4023_12517_1) or (F_serratus_M_contig1071_697_1) or (F_serratus_M_contig20_5992_1).
- all-trans-nonaprenyl diphosphate + homogentisate + H+ -> 2-methyl-6-all-trans-nonaprenyl-1,4-benzoquinol + CO2 + diphosphate in the cytosol. all-trans-nonaprenyl-diphosphate:homogentisate nonaprenyltransferase(decarboxylating), encoded by F_serratus_M_contig185_5227_1.
- S-adenosyl-L-methionine + 2-methyl-6-all-trans-nonaprenyl-1,4-benzoquinol -> plastoquinol-9 + S-adenosyl-L-homocysteine + H+ in the cytosol. RXN-2762, encoded by (F_serratus_M_contig601_16663_1) or (F_serratus_M_contig66_17573_1).